Organism: Spizaetus tyrannus. Proteins placed by automatic annotation (unreviewed entries).

Sub-pathway: (S)-3-hydroxy-3-methylglutaryl-CoA from 3-isovaleryl-CoA
Step 1 of 3: isovaleryl-CoA dehydrogenase (EC 1.3.8.4); short-chain acyl-CoA dehydrogenase (EC 1.3.8.1). Genes: Ivd (SPITYR_R13834, A0A7L0C6N6)
  3-methylbutanoyl-CoA + oxidized [electron-transfer flavoprotein] + H(+) = 3-methylbut-2-enoyl-CoA + reduced [electron-transfer flavoprotein] [RHEA:12276]
  pentanoyl-CoA + oxidized [electron-transfer flavoprotein] + H(+) = (2E)-pentenoyl-CoA + reduced [electron-transfer flavoprotein] [RHEA:43456]
  butanoyl-CoA + oxidized [electron-transfer flavoprotein] + H(+) = (2E)-butenoyl-CoA + reduced [electron-transfer flavoprotein] [RHEA:24004]
  hexanoyl-CoA + oxidized [electron-transfer flavoprotein] + H(+) = (2E)-hexenoyl-CoA + reduced [electron-transfer flavoprotein] [RHEA:43464]
Step 2 of 3: methylcrotonoyl-CoA carboxylase (EC 6.4.1.4). Genes: Mccc2_0 (SPITYR_R11245, A0A7L0BX99), Mccc2_1 (SPITYR_R08666, A0A7L0CAU8)
  3-methylbut-2-enoyl-CoA + hydrogencarbonate + ATP = 3-methyl-(2E)-glutaconyl-CoA + ADP + phosphate + H(+) [RHEA:13589]

Pathway: L-leucine degradation (amino-acid degradation) in Spizaetus tyrannus.
